RUNX2
Organism: Homo sapiens
Evidence: text mining, prediction, high-throughput screens or automatic expansion of pathway diagrams; not curated as such by hand
Identifier: Q13950
Protein name: Runt-related transcription factor 2

Text-mined or predicted regulation:
DDR2 (Discoidin domain-containing receptor 2) acts on RUNX2 [REACH; PMID 27341689]
FGF2 (Fibroblast growth factor 2) acts on RUNX2 [REACH; PMID 19734454]
Signalling regulators without a cited paper, each acts on RUNX2: AKT2, AKT3 [Reactome]; STK3 [Sparser]
AR (Androgen receptor) represses transcription of RUNX2 [HTRIdb, TFactS, DoRothEA confidence D; PMID 19389811, 20610535]
HIVEP3 (Transcription factor HIVEP3) induces transcription of RUNX2 [GEREDB; PMID 16728642, 17966382]
MSX1 (Homeobox protein MSX-1) represses transcription of RUNX2 [GEREDB; PMID 11390985, 15136142]
ZBTB16 (Zinc finger and BTB domain-containing protein 16) induces transcription of RUNX2 [GEREDB; PMID 15623533, 16547399]
ZNF354C (Zinc finger protein 354C) induces transcription of RUNX2 [GEREDB; PMID 12070276, 16415564]
ATF4 (Cyclic AMP-dependent transcription factor ATF-4) induces transcription of RUNX2 [ExTRI; PMID 20419275]
BHLHE40 (Class E basic helix-loop-helix protein 40) induces transcription of RUNX2 [GEREDB; PMID 12384505]
FOS (Protein c-Fos) regulates transcription of RUNX2 [FANTOM4, JASPAR, PAZAR, DoRothEA confidence A; PMID 11604227]
FOSB (Protein FosB) regulates transcription of RUNX2 [FANTOM4, HOCOMOCO, DoRothEA confidence C; PMID 12186862]
GLI2 (Transcription activator GLI2) induces transcription of RUNX2 [GEREDB; PMID 17442891]
GLIS3 (Zinc finger protein GLIS3) induces transcription of RUNX2 [GEREDB; PMID 17488195]
HEY1 (Hairy/enhancer-of-split related with YRPW motif protein 1) induces transcription of RUNX2 [GEREDB; PMID 18986983]
HNF1A (Hepatocyte nuclear factor 1-alpha) induces transcription of RUNX2 [GEREDB; PMID 16043491]
JUNB (Transcription factor JunB) induces transcription of RUNX2 [GEREDB; PMID 12370805]
JUND (Transcription factor JunD) regulates transcription of RUNX2 [FANTOM4, JASPAR, DoRothEA confidence C; PMID 12186862]
PBX1 (Pre-B-cell leukemia transcription factor 1) represses transcription of RUNX2 [GEREDB; PMID 19064610]
RUNX3 (Runt-related transcription factor 3) represses transcription of RUNX2 [GEREDB; PMID 17013873]
SMAD5 (SMAD family member 5) induces transcription of RUNX2 [GEREDB; PMID 12151083]
SP1 (Transcription factor Sp1) induces transcription of RUNX2 [TFactS, DoRothEA confidence D; PMID 19017640]
TBX3 (T-box transcription factor TBX3) represses transcription of RUNX2 [GEREDB; PMID 19115250]
ZBTB32 (Zinc finger and BTB domain-containing protein 32) induces transcription of RUNX2 [GEREDB; PMID 17171645]
ZNF384 (Zinc finger protein 384) represses transcription of RUNX2 [GEREDB; PMID 12023967]
Transcription factors without a cited paper, each regulates transcription of RUNX2: CEBPA, CTCF, E2F1, E2F4, EGR1, ETS1, FOXA1, FOXP1, GATA2, GATA3, HNF4A, MITF, PRDM14, STAT1, TAL1, TFAP2C, TP53, VDR [PAZAR, DoRothEA confidence D]; CEBPG, E2F5, ERG, FOSL1, HMBOX1, HOXA9, KMT2A, MAFF, MAFG, MAFK, MEIS1, MYB, PROX1, ZNF589 [ReMap, DoRothEA confidence D]; NFIC [RegNetwork, TRED, DoRothEA confidence D]; RUNX1 [ARACNe-GTEx, PAZAR, ReMap, DoRothEA confidence B]
Phosphorylation at Ser196 by AKT3 [Reactome]; AKT2 [Reactome]
Phosphorylation at Thr198 by AKT3 [Reactome]; AKT2 [Reactome]
Phosphorylation at Thr200 by AKT3 [Reactome]; AKT2 [Reactome]
Phosphorylation at Ser247 by FGF2 [REACH; PMID 19734454]
Phosphorylation at Ser294 by DDR2 [REACH; PMID 27341689]
Phosphorylation at Ser312 by DDR2 [REACH; PMID 27341689]; MAPK14 [Sparser; PMID 29057206]
Phosphorylation at Ser340 by STK3 [Sparser]
Phosphorylation at Ser432 by PPM1D [Reactome]